Organism: Shewanella oneidensis MR-1
Source: SONE211586Cyc 22.5 (computationally predicted pathway/genome database)

Reaction steps:
1. 3-phospho-D-glycerate + NAD+ => H+ + 3-phospho-hydroxypyruvate + NADH (EC 1.1.1.95)
   enzyme: D-3-phosphoglycerate dehydrogenase SerA, encoded by serA (SO_0862); located in cytosol
2. L-glutamate + 3-phospho-hydroxypyruvate => 3-phospho-L-serine + 2-oxoglutarate (EC 2.6.1.52)
   enzyme: bifunctional 3-phosphoserine aminotransferase/phosphohydroxythreonine SerC, encoded by serC (SO_2410); located in cytosol
3. 3-phospho-L-serine + H2O => L-serine + phosphate (EC 3.1.3.3)
   enzyme: phosphoserine phosphatase SerB, encoded by serB (SO_1223); located in cytosol

Genes (3): serA, serC, serB

The pathway described above is: L-serine biosynthesis

Identifier: SERSYN-PWY
Pathway class: L-serine Biosynthesis
Part of: superpathway of sulfate assimilation and cysteine biosynthesis; superpathway of L-serine and glycine biosynthesis I
Linked pathways: L-serine -> L-tryptophan biosynthesis -> glycine biosynthesis I -> L-cysteine biosynthesis I; 3-phospho-D-glycerate -> glycolysis I (from glucose 6-phosphate)
Evidence: computational
